Lipoprotein biosynthesis (diacylglyceryl transfer) in Kineosphaera limosa NBRC 100340

Class: Protein modification. Proteins placed by automatic annotation (unreviewed entries).

Member: phosphatidylglycerol--prolipoprotein diacylglyceryl transferase (EC 2.5.1.145). Genes: lgt (KILIM_005_00130, K6W5F0)
  L-cysteinyl-[prolipoprotein] + a 1,2-diacyl-sn-glycero-3-phospho-(1'-sn-glycerol) = an S-1,2-diacyl-sn-glyceryl-L-cysteinyl-[prolipoprotein] + sn-glycerol 1-phosphate + H(+) [RHEA:56712]
